BGN
Organism: Bos taurus
Protein name: Biglycan

Receptors in cell-cell communication lists:
- CD44 (CD44 antigen): listed by ConnectomeDB2025; inferred from the human pair; PMID 30712922
- FGFR3: listed by ConnectomeDB2025; inferred from the human pair; PMID 25260943
- P2RX4 (P2X purinoceptor 4): listed by ConnectomeDB2025; inferred from the human pair; PMID 19605353
- P2RX7: listed by ConnectomeDB2025; inferred from the human pair; PMID 19605353
- TLR2 (Toll-like receptor 2): listed by ConnectomeDB2025; inferred from the human pair; PMID 16025156
- TLR4 (Toll-like receptor 4): listed by ConnectomeDB2025; inferred from the human pair; PMID 16025156